One subsystem of EMBL GEMs Desulfosporosinus acidiphilus SJ4, a genome-scale metabolic model of Desulfosporosinus acidiphilus SJ4: 7 reactions and 7 genes.
The model file names no subsystems; reactions are grouped by the subsystem or pathway that their identifiers have in BiGG, VMH, KEGG or MetaCyc, so a group may be only a fragment of its pathway.

1. Acetyl CoA C acyltransferase  decanoyl CoA, EC 2.3.1.16
   Acetyl-CoA + Decanoyl CoA ⇌ 3-Oxododecanoyl-CoA + Coenzyme A  (cytosol)
   Genes: WP_014825779.1

2. Acetyl CoA C acyltransferase  dodecanoyl CoA
   Acetyl-CoA + Dodecanoyl CoA n C120CoA ⇌ 3-Oxotetradecanoyl-CoA + Coenzyme A  (cytosol)
   Genes: WP_014825779.1

3. Acyl CoA dehydrogenase  2 methylbutnoyl CoA, EC 1.3.99.2
   O2 + 2 2-Methylbutanoyl-CoA → 2 H2O + 2 Trans-2-Methylbut-2-enoyl-CoA  (cytosol)
   Genes: WP_014827120.1 or WP_014827295.1

4. Acyl CoA dehydrogenase  decanoyl CoA, EC 1.1.1, 1.3.99.3
   Nicotinamide adenine dinucleotide + Decanoyl CoA ⇌ Trans-Dec-2-enoyl-CoA + H+ + Nicotinamide adenine dinucleotide - reduced  (cytosol)
   Genes: WP_014827830.1

5. Acyl CoA dehydrogenase  dodecanoyl CoA
   Nicotinamide adenine dinucleotide + Dodecanoyl CoA n C120CoA ⇌ H+ + Nicotinamide adenine dinucleotide - reduced + Trans Dodec 2 enoyl CoA  (cytosol)
   Genes: WP_014827830.1

6. 3 hydroxyacyl CoA dehydrogenase
   Nicotinamide adenine dinucleotide + 3-Hydroxy-2-methylpropanoate → H+ + Nicotinamide adenine dinucleotide - reduced + S Methylmalonate semialdehyde  (cytosol)
   Genes: WP_014827190.1

7. B-ketoacyl synthetase (n-C14:0), EC 2.3.1.41
   Acetyl-CoA + 17 H+ + 6 Malonyl-CoA + 12 Nicotinamide adenine dinucleotide phosphate - reduced → 6 CO2 + 7 Coenzyme A + 5 H2O + 12 Nicotinamide adenine dinucleotide phosphate + Tetradecanoate (n-C14:0)  (cytosol)
   Genes: WP_014828521.1 and WP_014828527.1

Genes: WP_014825779.1, WP_014827120.1, WP_014827295.1, WP_014827830.1, WP_014827190.1, WP_014828521.1, WP_014828527.1

Subsystem: Lipids